methylglyoxal degradation I

Organism: Zea mays M162W
Source: MaizeGDB_E2P2_M162W E2P2 pathway table (computationally predicted pathway/genome database)

Identifier: PWY-5386
Pathway class: Methylglyoxal Detoxification
Linked pathways: pyruvate -> pyruvate decarboxylation to acetyl CoA; methylglyoxal -> L-threonine degradation III (to methylglyoxal)
Evidence in the reference record: experimental

Summary (from the reference record of this pathway):
General Information: The glyoxalase system consists of two enzymes, lactoylglutathione lyase (glyoxalase I, EC 4.4.1.5) and hydroxyacylglutathione hydrolase (glyoxalase II, EC 3.1.2.6) that act coordinately to convert a variety of α-keto aldehydes into hydroxyacids in the presence of glutathione. Glyoxalase I, a Zn(II) or Ni(II) metalloprotein, is capable of forming (2-hydroxyacyl)-glutathione from a variety of α-ketoaldehydes in the presence of glutathione. These glutathione thiolesters are then hydrolyzed by glyoxalase II to form free hydroxyacids and simultaneously regenerate glutathione. The glyoxalase system has been found in all organisms studied to date; however, its exact role in the cell has still not been clearly defined. Although glyoxalase I and II can utilize a number of 2-oxoaldehydes, the primary physiological substrate of the glyoxalase system appears to be methylglyoxal (MG), a cytotoxic compound formed primarily as a byproduct of carbohydrate and lipid metabolism [PMID 2021650, 7213621, 8805566]. MG is both mutagenic and cytotoxic: it reacts with DNA to form modified guanylate residues and interstrand crosslinks; MG also reacts with proteins to form glycosylamine derivatives of arginine and lysine and hemithioacetals with cysteines. Therefore it has been postulated that one of the main roles of the glyoxalase system is the glutathione-based detoxification of MG.

Reactions in order:
1. methylglyoxal + glutathione => (R)-S-lactoylglutathione (EC 4.4.1.5; GLYOXI-RXN)
   enzyme: lactoylglutathione lyase, encoded by Zm00033ab034730, Zm00033ab069830, Zm00033ab090820, Zm00033ab181180, Zm00033ab251310, Zm00033ab301670, Zm00033ab365990, Zm00033ab387260, Zm00033ab437110, Zm00033ab437240
   follows step 2
2. (R)-S-lactoylglutathione + H2O => H+ + glutathione + (R)-lactate (EC 3.1.2.6; GLYOXII-RXN)
   enzyme: hydroxyacylglutathione hydrolase, encoded by Zm00033ab016950, Zm00033ab131800, Zm00033ab338150, Zm00033ab450610
3. a ubiquinone + (R)-lactate [in] => a ubiquinol + pyruvate [in] (EC 1.1.5.12; DLACTDEHYDROGFAD-RXN; location: inner membrane (sensu Gram-negative Bacteria))
   enzyme: D-lactate dehydrogenase (quinone), encoded by Zm00033ab123270

Genes (15): Zm00033ab034730, Zm00033ab069830, Zm00033ab090820, Zm00033ab181180, Zm00033ab251310, Zm00033ab301670, Zm00033ab365990, Zm00033ab387260, Zm00033ab437110, Zm00033ab437240, Zm00033ab016950, Zm00033ab131800, Zm00033ab338150, Zm00033ab450610, Zm00033ab123270
